pentose phosphate pathway (non-oxidative branch)

Organism: Theobroma cacao
Source: CocoaCyc enzyme list, placed on PMN pathways by enzyme name (computationally predicted pathway/genome database)

Reaction steps:
1. D-ribulose 5-phosphate <=> D-xylulose 5-phosphate (EC 5.1.3.1; RIBULP3EPIM-RXN)
   enzyme: ribulose-phosphate 3-epimerase, encoded by Thecc.04G033500, Thecc.03G093200
2. D-ribulose 5-phosphate <=> D-ribose 5-phosphate (EC 5.3.1.6; RIB5PISOM-RXN)
   enzyme: ribose-5-phosphate isomerase, encoded by Thecc.05G286600, Thecc.02G278500, Thecc.05G288500, Thecc.06G007400
3. D-ribose 5-phosphate + D-xylulose 5-phosphate <=> D-sedoheptulose 7-phosphate + D-glyceraldehyde 3-phosphate (EC 2.2.1.1; 1TRANSKETO-RXN)
   enzyme: transketolase, encoded by Thecc.10G076900, Thecc.01G378700
   follows step 1
4. D-sedoheptulose 7-phosphate + D-glyceraldehyde 3-phosphate <=> β-D-fructofuranose 6-phosphate + D-erythrose 4-phosphate (EC 2.2.1.2; TRANSALDOL-RXN)
   enzyme: transaldolase, encoded by Thecc.02G191400, Thecc.03G257000, Thecc.01G378700
5. D-erythrose 4-phosphate + D-xylulose 5-phosphate <=> β-D-fructofuranose 6-phosphate + D-glyceraldehyde 3-phosphate (EC 2.2.1.1; 2TRANSKETO-RXN)
   enzyme: transketolase, encoded by Thecc.10G076900, Thecc.01G378700

Genes (10): Thecc.04G033500, Thecc.03G093200, Thecc.05G286600, Thecc.02G278500, Thecc.05G288500, Thecc.06G007400, Thecc.10G076900, Thecc.01G378700, Thecc.02G191400, Thecc.03G257000

Identifier: NONOXIPENT-PWY
Pathway class: Pentose Phosphate Pathways
Part of: pentose phosphate pathway
Linked pathways: D-ribulose 5-phosphate -> pentose phosphate pathway (oxidative branch) I
Evidence in the reference record: experimental

Summary (from the reference record of this pathway):
General Information: The pentose phosphate pathway is an alternative way of oxidizing glucose. This oxidation is coupled with NADPH synthesis. The pathway has two primary reaction sequences: the pentose phosphate pathway (oxidative branch) I and the pentose phosphate pathway (non-oxidative branch). In the former, β-D-glucose 6-phosphate is oxidized to D-ribulose 5-phosphate; this step is the source of reducing equivalents for biosynthesis reactions in the shape of NADPH. The subsequent non-oxidative portion (the branch represented here) represents a series of transaldolase and transketolase reactions, in which D-ribulose 5-phosphate is converted into β-D-fructofuranose 6-phosphate and D-glyceraldehyde 3-phosphate. As a result this pathway is a source of reducing power and is also important for the conversion of hexoses to pentoses. This pathway is usually understood to be cytosolic. However, it was shown in spinach that the complete set of pentose phosphate pathway enzymes could be found in the chloroplasts of leaf cells, whereas only enzymes covering the first two steps of the pathway could be found in the cytosol [PMID 12228497]. Additional information on the pathway and its enzymatic regulation can be found in.
